# Secondary metabolism > phenolics > p-coumaroyl-CoA biosynthesis > phenylalanine ammonia lyase activity > phenylalanine ammonia lyase (PAL)

Organism: Asparagus officinalis
Source: MapMan bin assignment (PLAZA 5.0)

Genes assigned to this bin (5):
- evm.TU.AsparagusV1_01.827.V1.1
- evm.TU.AsparagusV1_04.71.V1.1
- evm.TU.AsparagusV1_04.93.V1.1
- evm.TU.AsparagusV1_07.2031.V1.1
- evm.TU.AsparagusV1_10.1948.V1.1

Identifier: 9.2.1.1.1
Parent bin: Secondary metabolism > phenolics > p-coumaroyl-CoA biosynthesis > phenylalanine ammonia lyase activity
